Organism: Levilactobacillus senmaizukei DSM 21775 = NBRC 103853. Proteins placed by automatic annotation (unreviewed entries).

Sub-pathway: L-seryl-tRNA(Sec) from L-serine and tRNA(Sec)
Step 1 of 1: serine--tRNA ligase (EC 6.1.1.11). Genes: serS (FD13_GL000906, A0A0R2DGE8)
  tRNA(Sec) + L-serine + ATP = L-seryl-tRNA(Sec) + AMP + diphosphate + H(+) [RHEA:42580]
  tRNA(Ser) + L-serine + ATP = L-seryl-tRNA(Ser) + AMP + diphosphate + H(+) [RHEA:12292]

Pathway: selenocysteinyl-tRNA(Sec) biosynthesis (aminoacyl-trna biosynthesis) in Levilactobacillus senmaizukei DSM 21775 = NBRC 103853.
